Pathway: Fatty acid elongation - Plasmodium berghei
KEGG pathway pbe00062
Organism: Plasmodium berghei (Eukaryotes > Protists > Alveolates > Apicomplexans)
Genes are placed on KEGG's reference pathway by orthology. The organism may not use every step.
Class: Metabolism > Lipid metabolism

[Reactions]
- Malonyl-CoA + Very-long-chain acyl-CoA => Very-long-chain 3-oxoacyl-CoA. Very-long-chain acyl-CoA + Malonyl-CoA <=> Very-long-chain 3-oxoacyl-CoA + CO2 + CoA (R10825, EC 2.3.1.199). Catalysed by elongation of very long chain fatty acids protein 4: PBANKA_0104700 (55147665).
- Very-long-chain 3-oxoacyl-CoA => Very-long-chain (3R)-3-hydroxyacyl-CoA. Very-long-chain (3R)-3-hydroxyacyl-CoA + NADP+ <=> Very-long-chain 3-oxoacyl-CoA + NADPH + H+ (R10826, EC 1.1.1.330). Catalysed by 17beta-estradiol 17-dehydrogenase / very-long-chain 3-oxoacyl-CoA reductase: PBANKA_0522400 (55148532).
- Very-long-chain (3R)-3-hydroxyacyl-CoA => Very-long-chain trans-2,3-dehydroacyl-CoA. Very-long-chain (3R)-3-hydroxyacyl-CoA <=> Very-long-chain trans-2,3-dehydroacyl-CoA + H2O (R10827, EC 4.2.1.134). Catalysed by very-long-chain (3R)-3-hydroxyacyl-CoA dehydratase: PBANKA_1346500 (55151813).
- Very-long-chain trans-2,3-dehydroacyl-CoA => Long-chain acyl-CoA. Very-long-chain acyl-CoA + NADP+ <=> Very-long-chain trans-2,3-dehydroacyl-CoA + NADPH + H+ (R10828, EC 1.3.1.93). Catalysed by very-long-chain enoyl-CoA reductase: PBANKA_0912700 (55149581).

[Modules complete in this genome]
- Fatty acid elongation in endoplasmic reticulum (M00415)
